L-phenylalanine degradation in Ploceus nigricollis

Class: Amino-acid degradation. Proteins placed by automatic annotation (unreviewed entries).

Sub-pathway: acetoacetate and fumarate from L-phenylalanine
Step 1 of 6: phenylalanine 4-monooxygenase (EC 1.14.16.1). Genes: Pah (PLONIG_R04877, A0A7L0YKH9)
  (6R)-L-erythro-5,6,7,8-tetrahydrobiopterin + L-phenylalanine + O2 = (4aS,6R)-4a-hydroxy-L-erythro-5,6,7,8-tetrahydrobiopterin + L-tyrosine [RHEA:20273]
Step 2 of 6: tyrosine transaminase (EC 2.6.1.5); aromatic-amino-acid transaminase (EC 2.6.1.57). Genes: Tat (PLONIG_R05557, A0A7L0YSI7)
  L-tyrosine + 2-oxoglutarate = 3-(4-hydroxyphenyl)pyruvate + L-glutamate [RHEA:15093]
Step 4 of 6: homogentisate 1,2-dioxygenase (EC 1.13.11.5). Genes: Hgd (PLONIG_R10824, A0A7L0YPR2)
  homogentisate + O2 = 4-maleylacetoacetate + H(+) [RHEA:15449]
Step 5 of 6: maleylacetoacetate isomerase (EC 5.2.1.2); glutathione transferase (EC 2.5.1.18). Genes: Gstz1 (PLONIG_R08223, A0A7L0YS64)
  4-maleylacetoacetate = 4-fumarylacetoacetate [RHEA:14817]
  RX + glutathione = an S-substituted glutathione + a halide anion + H(+) [RHEA:16437]
Step 6 of 6: fumarylacetoacetase (EC 3.7.1.2). Genes: Fah (PLONIG_R06741, A0A7L0YUC2)
  4-fumarylacetoacetate + H2O = acetoacetate + fumarate + H(+) [RHEA:10244]
